Organism: Aspergillus bombycis. Proteins placed by automatic annotation (unreviewed entries).

Sub-pathway: glycerone phosphate from glycerol (oxidative route)
Step 2 of 2: glycerone kinase (EC 2.7.1.29); triokinase (EC 2.7.1.28). Genes: ABOM_011061 (A0A1F7ZN48), ABOM_004583 (A0A1F8A456)
  dihydroxyacetone + ATP = dihydroxyacetone phosphate + ADP + H(+) [RHEA:15773]
  D-glyceraldehyde + ATP = D-glyceraldehyde 3-phosphate + ADP + H(+) [RHEA:13941]

Pathway: glycerol fermentation (polyol metabolism) in Aspergillus bombycis.
